# Glycerophospholipid metabolism - Acipenser ruthenus (sterlet)
KEGG pathway arut00564
Organism: Acipenser ruthenus (sterlet) (Eukaryotes > Animals > Fishes > other Actinopterygii)
The steps and any description are KEGG's general ones. This genome's genes are matched to them by orthology.
Class: Metabolism > Lipid metabolism

## Phosphatidylcholine (PC) biosynthesis, choline => PC (module M00090, complete in this genome)
Step 1: Choline => Choline phosphate. ATP + Choline <=> ADP + Choline phosphate (R01021, EC 2.7.1.32). Catalysed by choline/ethanolamine kinase: chkb (117415302), 117419868, 117432137, 117434978.
Step 2: Choline phosphate => CDP-choline. CTP + Choline phosphate <=> Diphosphate + CDP-choline (R01890, EC 2.7.7.15). Catalysed by choline-phosphate cytidylyltransferase: 117406080, 117407490, 117417352, 117423511.
Step 3: CDP-choline => Phosphatidylcholine. CDP-choline + 1,2-Diacyl-sn-glycerol <=> CMP + Phosphatidylcholine (R01321, EC 2.7.8.2). Catalysed by diacylglycerol cholinephosphotransferase: 117415823, chpt1 (117419549); choline/ethanolamine phosphotransferase: 117397021, 117427079.

## Phosphatidylcholine (PC) biosynthesis, PE => PC (module M00091, complete in this genome)
Step 1: Phosphatidylethanolamine => Phosphatidyl-N-methylethanolamine. S-Adenosyl-L-methionine + Phosphatidylethanolamine <=> S-Adenosyl-L-homocysteine + Phosphatidyl-N-methylethanolamine (R02056, EC 2.1.1.17). Catalysed by phosphatidylethanolamine/phosphatidyl-N-methylethanolamine N-methyltransferase: pemt (117431285).
Step 2: Phosphatidyl-N-methylethanolamine => Phosphatidyl-N-dimethylethanolamine. S-Adenosyl-L-methionine + Phosphatidyl-N-methylethanolamine <=> S-Adenosyl-L-homocysteine + Phosphatidyl-N-dimethylethanolamine (R03424, EC 2.1.1.71). Catalysed by phosphatidylethanolamine/phosphatidyl-N-methylethanolamine N-methyltransferase: pemt.
Step 3: Phosphatidyl-N-dimethylethanolamine => Phosphatidylcholine. S-Adenosyl-L-methionine + Phosphatidyl-N-dimethylethanolamine <=> S-Adenosyl-L-homocysteine + Phosphatidylcholine (R01320, EC 2.1.1.71). Catalysed by phosphatidylethanolamine/phosphatidyl-N-methylethanolamine N-methyltransferase: pemt.

## Phosphatidylethanolamine (PE) biosynthesis, ethanolamine => PE (module M00092, complete in this genome)
Step 1: Ethanolamine => Ethanolamine phosphate. ATP + Ethanolamine <=> ADP + Ethanolamine phosphate (R01468, EC 2.7.1.82). Catalysed by ethanolamine kinase: 117396935, 117416098, etnk1 (117419397), 117430941, 117432288; choline/ethanolamine kinase: chkb, 117419868, 117432137, 117434978.
Step 2: Ethanolamine phosphate => CDP-ethanolamine. CTP + Ethanolamine phosphate <=> Diphosphate + CDP-ethanolamine (R02038, EC 2.7.7.14). Catalysed by ethanolamine-phosphate cytidylyltransferase: 117398529, 117398562, pcyt2 (117423707), 117424493.
Step 3: CDP-ethanolamine => Phosphatidylethanolamine. CDP-ethanolamine + 1,2-Diacyl-sn-glycerol <=> CMP + Phosphatidylethanolamine (R02057, EC 2.7.8.1). Catalysed by ethanolaminephosphotransferase: 117394999, 117402318, 117411482; choline/ethanolamine phosphotransferase: 117397021, 117427079.

## Phosphatidylethanolamine (PE) biosynthesis, PA => PS => PE (module M00093, partly present)
Step 1: Phosphatidate => CDP-diacylglycerol. CTP + Phosphatidate <=> Diphosphate + CDP-diacylglycerol (R01799, EC 2.7.7.41). Catalysed by phosphatidate cytidylyltransferase: 117397974, 117403731, 117963154, 117966110.
Step 2: CDP-diacylglycerol => Phosphatidylserine. Reaction R01800. No gene is listed for this step.
Step 3: Phosphatidylserine => Phosphatidylethanolamine. Phosphatidylserine <=> Phosphatidylethanolamine + CO2 (R02055, EC 4.1.1.65). Catalysed by phosphatidylserine decarboxylase: 117426802, 117428179.

## Further reactions
- Choline => Acetylcholine. Acetyl-CoA + Choline <=> CoA + Acetylcholine (R01023, EC 2.3.1.6). Catalysed by choline O-acetyltransferase: 117416158, chata (117418604).
- Acetylcholine => Choline. Acetylcholine + H2O <=> Choline + Acetate (R01026, EC 3.1.1.7). Catalysed by acetylcholinesterase: 117432493, 117970865.
- Choline phosphate => Choline. Choline phosphate + H2O <=> Choline + Orthophosphate (R06871, EC 3.1.3.75). Catalysed by phosphoethanolamine/phosphocholine phosphatase: 117433339, 117434619.
- Phosphatidylcholine => Phosphatidate. Phosphatidylcholine + H2O <=> Phosphatidate + Choline (R01310, EC 3.1.4.4). Catalysed by phospholipase D1/2: 117417330, 117423083; phospholipase D3/4: 117394500, 117398649, 117415062, 117422620, 117429226, 117968953.
- Phosphatidate => 1,2-Diacyl-sn-glycerol. Phosphatidate + H2O <=> 1,2-Diacyl-sn-glycerol + Orthophosphate (R02239, EC 3.1.3.4). Catalysed by phospholipid phosphatase: 117401508, plpp3 (117404048), 117409830, plpp1a (117421166), 117428969, 117966882; phosphatidate phosphatase LPIN: 117394760, lpin2 (117400593), 117403269, lpin1 (117411425), 117425391, 117426112; diacylglycerol diphosphate phosphatase / phosphatidate phosphatase: 117397740, plpp4 (117418122).
- 1,2-Diacyl-sn-glycerol => Phosphatidate. ATP + 1,2-Diacyl-sn-glycerol <=> ADP + Phosphatidate (R02240, EC 2.7.1.107). Catalysed by diacylglycerol kinase (ATP): 117400921, 117401942, 117405994, 117407216, 117409550, 117412307, 117415633, 117416571, 117419966, 117420627, 117423015, 117423682, dgke (117424562), 117426383, 117430682, 117432408, 117434449, dgkb (117435407), 117967065.
- Phosphatidylcholine => 1-Acyl-sn-glycero-3-phosphocholine. Phosphatidylcholine + H2O <=> 1-Acyl-sn-glycero-3-phosphocholine + Fatty acid (R01315, EC 3.1.1.4). Catalysed by secretory phospholipase A2: pla2g12a (117409472), 117416146, 117417746, 117417874, 117426416, 117426656, 117427069, 117427776, 117427825, 117429341, 117430507, 117973341, pla2g10 (117973714); phospholipase B1, membrane-associated: plb1 (117402878), 117411207; cytosolic phospholipase A2: 117410163, 117413188, 117416518, 117421957, 117422516; calcium-independent phospholipase A2: pla2g6 (117433087), 117965683; HRAS-like suppressor 3: 117398637, 117409858, 117967297, 117968528, 117970313.
- 1-Acyl-sn-glycero-3-phosphocholine => Phosphatidylcholine. Acyl-CoA + 1-Acyl-sn-glycero-3-phosphocholine <=> CoA + Phosphatidylcholine (R01318, EC 2.3.1.23). Catalysed by lysophosphatidylcholine acyltransferase / lyso-PAF acetyltransferase: lpcat1 (117394705), 117400551, 117424450, 117425417; lysophospholipid acyltransferase: lpcat4 (117398862); lysophospholipid acyltransferase 5: lpcat3 (117425742).
- Phosphatidylcholine => 2-Acyl-sn-glycero-3-phosphocholine. Phosphatidylcholine + H2O <=> 2-Acyl-sn-glycero-3-phosphocholine + Fatty acid (R01316, EC 3.1.1.32). Catalysed by HRAS-like suppressor 3: 117398637, 117409858, 117967297, 117968528, 117970313.
- Phosphatidylcholine => 1-Acyl-sn-glycero-3-phosphocholine. Phosphatidylcholine + Sterol <=> 1-Acyl-sn-glycero-3-phosphocholine + Steryl ester (R02114, EC 2.3.1.43). Catalysed by lecithin-cholesterol acyltransferase: lcat (117424391), 117425440.
- 1-Acyl-sn-glycero-3-phosphocholine => sn-Glycero-3-phosphocholine. 1-Acyl-sn-glycero-3-phosphocholine + H2O <=> sn-Glycero-3-phosphocholine + Fatty acid (R02746, EC 3.1.1.5). Catalysed by lysophospholipase I: lypla1 (117394375), 117399709; lysophospholipase III: 117424392, 117425039; phospholipase B1, membrane-associated: plb1, 117411207; lysophospholipid hydrolase: 117396926, 117409831, 117964703, 117966870.
- sn-Glycero-3-phosphocholine => sn-Glycerol 3-phosphate + Choline. sn-Glycero-3-phosphocholine + H2O <=> Choline + sn-Glycerol 3-phosphate (R01030, EC 3.1.4.2). Catalysed by glycerophosphocholine phosphodiesterase GPCPD1: 117403129, 117411053; glycerophosphocholine phosphodiesterase: 117405775.
- sn-Glycerol 3-phosphate <=> Glycerone phosphate. sn-Glycerol 3-phosphate + NAD+ <=> Glycerone phosphate + NADH + H+ (R00842, EC 1.1.1.8). Catalysed by glycerol-3-phosphate dehydrogenase (NAD+): 117401047, 117401334, 117427007, gpd1l (117435296), 117966971.
- Glycerone phosphate => Acylglycerone phosphate. Acyl-CoA + Glycerone phosphate <=> CoA + Acylglycerone phosphate (R01013, EC 2.3.1.42). Catalysed by glyceronephosphate O-acyltransferase: gnpat (117411453).
- 1-Acyl-sn-glycerol 3-phosphate => Phosphatidate. Phosphatidate + CoA <=> 1-Acyl-sn-glycerol 3-phosphate + Acyl-CoA (R02241, EC 2.3.1.51). Catalysed by lysophosphatidate acyltransferase: 117396886, 117422272, 117433920, 117962695; lysocardiolipin and lysophospholipid acyltransferase: 117402202, 117411330; lysophospholipid acyltransferase 1/2: 117399242, 117402980, mboat2b (117411434), 117435724; lysophosphatidic acid acyltransferase / lysophosphatidylinositol acyltransferase: agpat4 (117403318), 117405307, 117406984, 117973053; lysophosphatidiate acyltransferase: 117402378, 117410416.
- sn-Glycerol 3-phosphate <=> Glycerone phosphate. sn-Glycerol 3-phosphate + FAD <=> Glycerone phosphate + FADH2 (R00848, EC 1.1.5.3). Catalysed by glycerol-3-phosphate dehydrogenase: 117409106, 117426874.
- sn-Glycerol 3-phosphate => 1-Acyl-sn-glycerol 3-phosphate. sn-Glycerol 3-phosphate + Acyl-CoA <=> 1-Acyl-sn-glycerol 3-phosphate + CoA (R00851, EC 2.3.1.15). Catalysed by glycerol-3-phosphate O-acyltransferase 1/2: 117397772, 117414763, gpam (117418269), 117966114; glycerol-3-phosphate O-acyltransferase 3/4: 117397902, 117409484, 117968941, 117972991.
- CDP-glycerol => sn-Glycerol 3-phosphate. CDP-glycerol + H2O <=> CMP + sn-Glycerol 3-phosphate (R00855, EC 3.6.1.16). Catalysed by manganese-dependent ADP-ribose/CDP-alcohol diphosphatase: adprm (117423255), 117424544.
- Phosphatidylcholine => Phosphatidylserine. Phosphatidylcholine + L-Serine <=> Phosphatidylserine + Choline (R07377). Catalysed by phosphatidylserine synthase 1: 117435278.
- Phosphatidylserine => 2-Acyl-sn-glycero-3-phosphoserine. Phosphatidylserine + H2O <=> 2-Acyl-sn-glycero-3-phosphoserine + Fatty acid (R04034, EC 3.1.1.111, 3.1.1.32). Catalysed by phosphatidylserine sn-1 acylhydrolase: pla1a (117405726); HRAS-like suppressor 3: 117398637, 117409858, 117967297, 117968528, 117970313.
- 2-Acyl-sn-glycero-3-phosphocholine => sn-Glycero-3-phosphocholine. 2-Acyl-sn-glycero-3-phosphocholine + H2O <=> sn-Glycero-3-phosphocholine + Fatty acid (R02747, EC 3.1.1.5). Catalysed by lysophospholipase II: lypla2 (117414040), 117968633; phospholipase B1, membrane-associated: plb1, 117411207; lysophospholipid hydrolase: 117396926, 117409831, 117964703, 117966870.
- Phosphatidylethanolamine => Phosphatidate. Phosphatidylethanolamine + H2O <=> Ethanolamine + Phosphatidate (R02051, EC 3.1.4.4). Catalysed by phospholipase D1/2: 117417330, 117423083; phospholipase D3/4: 117394500, 117398649, 117415062, 117422620, 117429226, 117968953.
- Phosphatidylethanolamine => Ethanolamine phosphate + 1,2-Diacyl-sn-glycerol. Phosphatidylethanolamine + H2O <=> 1,2-Diacyl-sn-glycerol + Ethanolamine phosphate (R02052, EC 3.1.4.62). Catalysed by sphingomyelin synthase / ceramide phosphoethanolamine synthase / phosphatidylethanolamine phospholipase C: 117409125, 117415669, 117418036, 117421451; ceramide phosphoethanolamine synthase / phosphatidylethanolamine phospholipase C: 117414996, 117417665.
- Ethanolamine phosphate => Acetaldehyde. Ethanolamine phosphate + H2O <=> Acetaldehyde + Ammonia + Orthophosphate (R00748, EC 4.2.3.2). Catalysed by ethanolamine-phosphate phospho-lyase: 117409331, 117420588.
- Ethanolamine phosphate => N-Methylethanolamine phosphate. S-Adenosyl-L-methionine + Ethanolamine phosphate <=> S-Adenosyl-L-homocysteine + N-Methylethanolamine phosphate (R02037, EC 2.1.1.103). Catalysed by phosphoethanolamine N-methyltransferase: 117398653, 117962524.
- N-Methylethanolamine phosphate => Phosphodimethylethanolamine. S-Adenosyl-L-methionine + N-Methylethanolamine phosphate <=> S-Adenosyl-L-homocysteine + Phosphodimethylethanolamine (R06868, EC 2.1.1.103). Catalysed by phosphoethanolamine N-methyltransferase: 117398653, 117962524.
- Phosphodimethylethanolamine => Choline phosphate. S-Adenosyl-L-methionine + Phosphodimethylethanolamine <=> S-Adenosyl-L-homocysteine + Choline phosphate (R06869, EC 2.1.1.103). Catalysed by phosphoethanolamine N-methyltransferase: 117398653, 117962524.
- Ethanolamine phosphate => Ethanolamine. Ethanolamine phosphate + H2O <=> Ethanolamine + Orthophosphate (R06870, EC 3.1.3.75). Catalysed by phosphoethanolamine/phosphocholine phosphatase: 117433339, 117434619.
- Phosphatidylethanolamine => 1-Acyl-sn-glycero-3-phosphoethanolamine. Phosphatidylethanolamine + H2O <=> 1-Acyl-sn-glycero-3-phosphoethanolamine + Fatty acid (R02053, EC 3.1.1.4). Catalysed by secretory phospholipase A2: pla2g12a, 117416146, 117417746, 117417874, 117426416, 117426656, 117427069, 117427776, 117427825, 117429341, 117430507, 117973341, pla2g10; phospholipase B1, membrane-associated: plb1, 117411207; cytosolic phospholipase A2: 117410163, 117413188, 117416518, 117421957, 117422516; calcium-independent phospholipase A2: pla2g6, 117965683; HRAS-like suppressor 3: 117398637, 117409858, 117967297, 117968528, 117970313.
- 1-Acyl-sn-glycero-3-phosphoethanolamine => sn-Glycero-3-phosphoethanolamine. 1-Acyl-sn-glycero-3-phosphoethanolamine + H2O <=> Fatty acid + sn-Glycero-3-phosphoethanolamine (R03416, EC 3.1.1.5). Catalysed by lysophospholipase I: lypla1, 117399709; phospholipase B1, membrane-associated: plb1, 117411207; lysophospholipid hydrolase: 117396926, 117409831, 117964703, 117966870.
- sn-Glycero-3-phosphoethanolamine => Ethanolamine + sn-Glycerol 3-phosphate. sn-Glycero-3-phosphoethanolamine + H2O <=> Ethanolamine + sn-Glycerol 3-phosphate (R01470, EC 3.1.4.2). Catalysed by glycerophosphocholine phosphodiesterase GPCPD1: 117403129, 117411053; glycerophosphocholine phosphodiesterase: 117405775.
- 1-Acyl-sn-glycero-3-phosphoethanolamine => Phosphatidylethanolamine. Phosphatidylethanolamine + CoA <=> 1-Acyl-sn-glycero-3-phosphoethanolamine + Acyl-CoA (R04480, EC 2.3.1.23). Catalysed by lysophospholipid acyltransferase: lpcat4; lysophospholipid acyltransferase 5: lpcat3; lysophospholipid acyltransferase 1/2: 117399242, 117402980, mboat2b, 117435724.
- Phosphatidylethanolamine => 2-Acyl-sn-glycero-3-phosphoethanolamine. Phosphatidylethanolamine + H2O <=> 2-Acyl-sn-glycero-3-phosphoethanolamine + Fatty acid (R02054, EC 3.1.1.32). Catalysed by HRAS-like suppressor 3: 117398637, 117409858, 117967297, 117968528, 117970313.
- 2-Acyl-sn-glycero-3-phosphoethanolamine => sn-Glycero-3-phosphoethanolamine. 2-Acyl-sn-glycero-3-phosphoethanolamine + H2O <=> Fatty acid + sn-Glycero-3-phosphoethanolamine (R03417, EC 3.1.1.5). Catalysed by lysophospholipase II: lypla2, 117968633; phospholipase B1, membrane-associated: plb1, 117411207; lysophospholipid hydrolase: 117396926, 117409831, 117964703, 117966870.
- Phosphatidylethanolamine => Phosphatidylserine. Phosphatidylethanolamine + L-Serine <=> Phosphatidylserine + Ethanolamine (R07376, EC 2.7.8.29). Catalysed by phosphatidylserine synthase 2: 117431967, 117435009.
- CDP-diacylglycerol => Phosphatidylglycerophosphate. CDP-diacylglycerol + sn-Glycerol 3-phosphate <=> CMP + Phosphatidylglycerophosphate (R01801, EC 2.7.8.5). Catalysed by CDP-diacylglycerol---glycerol-3-phosphate 3-phosphatidyltransferase: 117423029, 117424185.
- CDP-diacylglycerol + Phosphatidylglycerol => Cardiolipin. Phosphatidylglycerol + CDP-diacylglycerol <=> Cardiolipin + CMP (R02030, EC 2.7.8.41). Catalysed by cardiolipin synthase (CMP-forming): crls1 (117410649).
- Monolysocardiolipin => Cardiolipin. Acyl-CoA + Monolysocardiolipin <=> CoA + Cardiolipin (R09037, EC 2.3.1.-). Catalysed by lysocardiolipin and lysophospholipid acyltransferase: 117402202, 117411330.
- 1-Acylglycerophosphoinositol => 1-Phosphatidyl-D-myo-inositol. Acyl-CoA + 1-Acylglycerophosphoinositol <=> CoA + 1-Phosphatidyl-D-myo-inositol (R09034, EC 2.3.1.-). Catalysed by lysocardiolipin and lysophospholipid acyltransferase: 117402202, 117411330; lysophosphatidic acid acyltransferase / lysophosphatidylinositol acyltransferase: agpat4, 117405307, 117406984, 117973053.
- 1-Acyl-sn-glycero-3-phosphoserine => Phosphatidylserine. Acyl-CoA + 1-Acyl-sn-glycero-3-phosphoserine <=> CoA + Phosphatidylserine (R09035, EC 2.3.1.-). Catalysed by lysophospholipid acyltransferase: lpcat4; lysophospholipid acyltransferase 5: lpcat3; lysophospholipid acyltransferase 1/2: 117399242, 117402980, mboat2b, 117435724.
- 1-Acyl-sn-glycero-3-phosphoglycerol => Phosphatidylglycerol. Acyl-CoA + 1-Acyl-sn-glycero-3-phosphoglycerol <=> CoA + Phosphatidylglycerol (R09036, EC 2.3.1.-). Catalysed by lysophosphatidylcholine acyltransferase / lyso-PAF acetyltransferase: lpcat1, 117400551, 117424450, 117425417; lysophospholipid acyltransferase: lpcat4; lysocardiolipin and lysophospholipid acyltransferase: 117402202, 117411330; lysophosphatidylglycerol acyltransferase 1: 117411389.

## Modules complete in this genome
- Phosphatidylcholine (PC) biosynthesis, choline => PC (M00090)
- Phosphatidylcholine (PC) biosynthesis, PE => PC (M00091)
- Phosphatidylethanolamine (PE) biosynthesis, ethanolamine => PE (M00092)
